A KEGG organism pathway
Organism: Candidatus Enterovibrio altilux (Prokaryotes > Bacteria > other Gammaproteobacteria > Enterovibrio)
The steps and any description are KEGG's general ones. This genome's genes are matched to them by orthology.

Reactions
Adenylyl-[sulfur-carrier protein] => Thiocarboxy-[sulfur-carrier protein]. [Enzyme]-S-sulfanylcysteine + Adenylyl-[sulfur-carrier protein] + Reduced acceptor <=> AMP + Thiocarboxy-[sulfur-carrier protein] + [Enzyme]-cysteine + Acceptor (R07461, EC 2.8.1.4). Catalysed by tRNA uracil 4-sulfurtransferase: BTN50_0077.
Thiamin monophosphate => Thiamine. Thiamin monophosphate + H2O <=> Thiamine + Orthophosphate (R02135, EC 3.1.3.100). Catalysed by ribosome biogenesis GTPase / thiamine phosphate phosphatase: BTN50_1083.
Thiamin diphosphate => Thiamin monophosphate. Thiamin diphosphate + H2O <=> Thiamin monophosphate + Orthophosphate (R00615, EC 3.6.1.-). Catalysed by ribosome biogenesis GTPase / thiamine phosphate phosphatase: BTN50_1083.
Thiamin diphosphate => Thiamin triphosphate. Thiamin diphosphate + ADP <=> Thiamin triphosphate + AMP (R11319, EC 2.7.4.3). Catalysed by adenylate kinase: BTN50_0615.
D-Glyceraldehyde 3-phosphate + Pyruvate => 1-Deoxy-D-xylulose 5-phosphate. Pyruvate + D-Glyceraldehyde 3-phosphate <=> 1-Deoxy-D-xylulose 5-phosphate + CO2 (R05636, EC 2.2.1.7). Catalysed by 1-deoxy-D-xylulose-5-phosphate synthase: BTN50_0082.
[Enzyme]-cysteine + L-Cysteine => [Enzyme]-S-sulfanylcysteine. [Enzyme]-cysteine + L-Cysteine <=> [Enzyme]-S-sulfanylcysteine + L-Alanine (R07460, EC 2.8.1.7). Catalysed by cysteine desulfurase: BTN50_1811.

This pathway is Thiamine metabolism - Candidatus Enterovibrio altilux.
KEGG pathway elux00730
Class: Metabolism > Metabolism of cofactors and vitamins
